L-leucine biosynthesis in Knoellia sinensis KCTC 19936

Class: Amino-acid biosynthesis. Proteins placed by automatic annotation (unreviewed entries).

Sub-pathway: L-leucine from 3-methyl-2-oxobutanoate
Step 1 of 4: 2-isopropylmalate synthase (EC 2.3.3.13). Genes: leuA (N802_00595, A0A0A0JCV9)
  3-methyl-2-oxobutanoate + acetyl-CoA + H2O = (2S)-2-isopropylmalate + CoA + H(+) [RHEA:21524]
Step 2 of 4: 3-isopropylmalate dehydratase (EC 4.2.1.33). Genes: leuD (N802_18860, A0A0A0J366), leuC (N802_18855, A0A0A0J507)
  (2R,3S)-3-isopropylmalate = (2S)-2-isopropylmalate [RHEA:32287]
Step 3 of 4: 3-isopropylmalate dehydrogenase (EC 1.1.1.85). Genes: leuB (N802_17990, A0A0A0J4F8)
  (2R,3S)-3-isopropylmalate + NAD(+) = 4-methyl-2-oxopentanoate + CO2 + NADH [RHEA:32271]
Step 4 of 4: branched-chain-amino-acid transaminase (EC 2.6.1.42). Genes: N802_17985 (A0A0A0J636)
  L-isoleucine + 2-oxoglutarate = (S)-3-methyl-2-oxopentanoate + L-glutamate [RHEA:24801]
  L-leucine + 2-oxoglutarate = 4-methyl-2-oxopentanoate + L-glutamate [RHEA:18321]
  L-valine + 2-oxoglutarate = 3-methyl-2-oxobutanoate + L-glutamate [RHEA:24813]
